Cysteine biosynthesis I

Organism: Oryza nivara
Source: Plant Reactome R-ONI-1119331; GO: L-cysteine biosynthetic process (GO:0019344)

Inferred computationally, by protein orthology, from the curated rice pathway; names of forms and residue numbers follow that pathway's proteins.

Part of: Amino acid biosynthesis

Steps in order:

(1) Serine O-acetyltransferase
Reaction: L-Ser + Ac-CoA → OAcSer + CoA-SH
Compartment: cytosol
Catalysed by: Serine O-acetyltransferase, L-serine O-acetyltransferase activity (EC 2.3.1.30)
Where:
  L-Ser = L-serine zwitterion
  Ac-CoA = acetyl-CoA(4-)
  OAcSer = O-acetyl-L-serine
  CoA-SH = coenzyme A(4-)
  Serine O-acetyltransferase = any of ONIVA01G33380, ONIVA03G02310, ONIVA02G06670, ONIVA03G06720, ONIVA05G24540
Followed by: step 2

(2) Cysteine synthase
Reaction: OAcSer + H2S → L-Cys + CH3COO-
Compartment: cytosol
Catalysed by: Cysteine synthase, cysteine synthase activity (EC 2.5.1.47)
Where:
  H2S = hydrosulfide
  L-Cys = L-cysteine zwitterion
  CH3COO- = acetic acid
  Cysteine synthase = any of ONIVA12G18300, ONIVA01G52180

Members (7): ONIVA01G33380, ONIVA01G52180, ONIVA02G06670, ONIVA03G02310, ONIVA03G06720, ONIVA05G24540, ONIVA12G18300